L-phenylalanine biosynthesis in Tuwongella immobilis

Class: Amino-acid biosynthesis. Proteins placed by automatic annotation (unreviewed entries).

Sub-pathway: phenylpyruvate from prephenate
Step 1 of 1: prephenate dehydratase (EC 4.2.1.51); chorismate mutase (EC 5.4.99.5). Genes: GMBLW1_50100 (A0A6C2YSR5)
  prephenate + H(+) = 3-phenylpyruvate + CO2 + H2O [RHEA:21648]
  chorismate = prephenate [RHEA:13897]
